L-methionine salvage cycle II (plants)

Organism: Thellungiella parvula
Source: TparvulaCyc enzyme list, placed on PMN pathways by enzyme name (computationally predicted pathway/genome database)

Identifier: PWY-7270
Synonyms: 5'-methylthioadenosine cycle; superpathway of L-methionine recycling (plants); MTA cycle; Yang cycle
Pathway class: L-methionine Salvage
Sub-pathways: S-methyl-5-thio-α-D-ribose 1-phosphate degradation I; S-methyl-5'-thioadenosine degradation I; S-adenosyl-L-methionine biosynthesis
Linked pathways: S-adenosyl-L-methionine -> spermidine biosynthesis I -> spermine biosynthesis; 1-aminocyclopropane-1-carboxylate -> ethylene biosynthesis I (plants)
Evidence in the reference record: experimental
References: PMID 19946895, 20345605

Summary (from the reference record of this pathway):
The biosynthesis of several important metabolites involves the consumption of L-methionine through the utilization of S-adenosyl-L-methionine (SAM), in a reaction that releases S-methyl-5'-thioadenosine (MTA). These metabilites include polyamines (see spermine biosynthesis, spermidine biosynthesis I and aminopropylcadaverine biosynthesis), ethene (see ethylene biosynthesis I (plants)), and bacterial auto-inducers (see autoinducer AI-1 biosynthesis). S-methyl-5'-thioadenosine is a strong inhibitor of polyamine biosynthesis and transmethylation reactions, and its concentration is tightly regulated through the methionine salvage cycle, where MTA is recycled through a series of reactions back to L-methionine. The methionine salvage pathway, also called the Yang cycle, is present with some variations in all types of organisms [PMID 19946895] (Escherichia coli is a notorious exception). It has been partially characterized from a number of organisms, including bacteria [PMID 8227039, 7852397, 8694776, 9880484, 11371200], plants, yeast [PMID 3906034], protozoal parasites [PMID 8585735, 11443076] and rat [PMID 7007366, 7068632, 7852397]. The pathway was best studied in the Gram-negative bacterium Klebsiella pneumoniae. While most of the pathway is conserved among all organisms, several variants exist that differ in the initial steps of the pathway, between S-methyl-5'-thioadenosine (MTA) and 5-methylthioribulose 1-phosphate (MTRP). These variants, describing bacteria and plants, higher eukaryotes, and protozoa, are described by several pathways under S-methyl-5'-thioadenosine Degradation. This metabolic differences in the early steps of the methionine salvage pathway are being exploited for developing new drugs targeted against pathogenic microorganisms [PMID 2854458, 2153115, 1929327]. Several variants of the methionine salvage cycle are available in MetaCyc. The pathway shown here operates in plants and includes a reaction leading to ethene biosynthesis. About This Pathway The pathway shown here depicts the formation of MTA by the production of ethene, although MTA is also formed during the biosynthesis of other compounds, such polyamines (as described in L-methionine salvage cycle I (bacteria and plants)) and phytosiderophores (as described in 2'-deoxymugineic acid phytosiderophore biosynthesis). The pathway was discovered in plants by Baur and Yang while studying ethylene biosynthesis in apple fruit tissue. They noticed that although initial methionine quantities were only sufficient for the production of ethylene for a few hours, ethylene was being produced for months. Since no volatile sulfur was detected, they had concluded that the methionine pool had to be replenished during ethylene production. Indeed, the pathway plays an important role in plants by preventing the depletion of methionine pools during times of ethylene production. When 1-aminocyclopropane-1-carboxylate is siphoned off to produce ethylene, the methylthio group of S-methyl-5'-thioadenosine (MTA) is recycled to methionine via this pathway. Unlike in higher eukaryotes, where the recycling of MTA to methionine starts with phosphorolytic cleavage by EC 2.4.2.28, S-methyl-5′-thioadenosine phosphorylase to yield S-methyl-5-thio-α-D-ribose 1-phosphate, in most bacteria and plants this conversion is achieved by the action of two enzymes - EC 3.2.2.16, methylthioadenosine nucleosidase and EC 2.7.1.100, S-methyl-5-thioribose kinase, via the intermediate S-methyl-5-thio-D-ribose [PMID 8694776, 10574451] (see S-methyl-5'-thioadenosine degradation I). Once S-methyl-5-thio-α-D-ribose 1-phosphate is formed, it is recycled back to L-methionine in 6 steps, comprising an isomerase, a dehydratase, an enolase, a phosphatase, an oxygenase, and a transaminase. The last enzyme, a glutamine-dependent transaminase, produces the byproduct 2-oxoglutaramate, which is believed to be toxic. Thus an additional enzyme, an ω-amidase that converts the latter to 2-oxoglutarate, is also considered a part of the pathway [PMID 24837359]. A note about EC 1.13.11.54, acireductone dioxygenase [iron(II)-requiring] The reaction catalyzed by EC 1.13.11.54, acireductone dioxygenase [iron(II)-requiring], can occur non-enzymatically in the presence of air. It is yet unknown whether the non-enzymatic reaction occurs in vivo [PMID 7852397]. If the enzyme that usually catalyzes this reaction binds a Ni2+ instead of Fe2+, it catalyzes a different reaction (EC 1.13.11.53, acireductone dioxygenase (Ni2+-requiring)), forming a shunt of the methionine salvage pathway (see 3-methylthiopropanoate biosynthesis) [PMID 7852397, 9880484, 11371200]. While the purpose of this shunt is yet unknown, it has been suggested that it may provide a mechanism for regulating L-methionine levels in vivo [PMID 11371200].

Reactions in order:
[S-adenosyl-L-methionine biosynthesis]
1. ATP + L-methionine + H2O => S-adenosyl-L-methionine + phosphate + diphosphate (EC 2.5.1.6; S-ADENMETSYN-RXN)
   enzyme: methionine adenosyltransferase, encoded by TP3G15570, TP4G19160, TP4G29070, TP6G01690
2. S-adenosyl-L-methionine => H+ + S-methyl-5'-thioadenosine + 1-aminocyclopropane-1-carboxylate (EC 4.4.1.14; 4.4.1.14-RXN)
   enzyme: 1-aminocyclopropane-1-carboxylate synthase, encoded by TP4G01830, TP5G01890, TP5G12390, TP1G00830, TP7G24200, TP7G35420, TP6G06160, TP2G28890, TP6G10220, TP_UN0829_001
[S-methyl-5'-thioadenosine degradation I]
3. S-methyl-5'-thioadenosine + H2O => 5-(methylsulfanyl)-D-ribose + adenine (EC 3.2.2.9, 3.2.2.16; METHYLTHIOADENOSINE-NUCLEOSIDASE-RXN)
   no enzyme is linked to this step in the database
4. ATP + 5-(methylsulfanyl)-D-ribose => H+ + ADP + S-methyl-5-thio-α-D-ribose 1-phosphate (EC 2.7.1.100; 5-METHYLTHIORIBOSE-KINASE-RXN)
   enzyme: MTR kinase, encoded by TP1G36700
[S-methyl-5-thio-α-D-ribose 1-phosphate degradation I]
5. S-methyl-5-thio-α-D-ribose 1-phosphate => 5-(methylsulfanyl)-ribulose 1-phosphate (EC 5.3.1.23; 5.3.1.23-RXN)
   enzyme: 5-methylthioribose-1-phosphate isomerase, encoded by TP3G24270
6. 5-(methylsulfanyl)-ribulose 1-phosphate => 5-(methylsulfanyl)-2,3-dioxopentyl 1-phosphate + H2O (EC 4.2.1.109; R145-RXN)
   enzyme: methylthioribulose-1-phosphate dehydratase, encoded by TP6G15910
7. 5-(methylsulfanyl)-2,3-dioxopentyl 1-phosphate => H+ + 2-hydroxy-5-(methylsulfanyl)-3-oxopent-1-enyl 1-phosphate (EC 5.3.2.5; R82-RXN)
   no enzyme is linked to this step in the database
8. 2-hydroxy-5-(methylsulfanyl)-3-oxopent-1-enyl 1-phosphate + H2O => 1,2-dihydroxy-5-(methylsulfanyl)pent-1-en-3-one + phosphate (EC 3.1.3.87; R83-RXN)
   no enzyme is linked to this step in the database
9. 1,2-dihydroxy-5-(methylsulfanyl)pent-1-en-3-one + dioxygen => H+ + 4-(methylsulfanyl)-2-oxobutanoate + formate (EC 1.13.11.54; R147-RXN)
   enzyme: 1,2-dihydroxy-5-(methylthio)pent-1-en-3-one:oxygen oxidoreductase (formate-forming), encoded by TP7G12810, TP2G08650
10. 2-oxoglutaramate + L-methionine <=> L-glutamine + 4-(methylsulfanyl)-2-oxobutanoate (EC 2.6.1; RXN-15650)
   enzyme: 2-oxo-4-methylthiobutanoate-glutamine aminotransferase, encoded by TP5G32840
11. 2-oxoglutaramate + H2O => 2-oxoglutarate + ammonium (EC 3.5.1.3, 3.5.1.111; RXN-13072)
   no enzyme is linked to this step in the database

Genes (20): TP3G15570, TP4G19160, TP4G29070, TP6G01690, TP4G01830, TP5G01890, TP5G12390, TP1G00830, TP7G24200, TP7G35420, TP6G06160, TP2G28890, TP6G10220, TP_UN0829_001, TP1G36700, TP3G24270, TP6G15910, TP7G12810, TP2G08650, TP5G32840
